L-serine biosynthesis in Halobaculum saliterrae

Class: Amino-acid biosynthesis. Proteins placed by automatic annotation (unreviewed entries).

Sub-pathway: L-serine from 3-phospho-D-glycerate
Step 1 of 3: phosphoglycerate dehydrogenase (EC 1.1.1.95). Genes: GRX01_15945 (A0A6B0SVZ7)
  (2R)-3-phosphoglycerate + NAD(+) = 3-phosphooxypyruvate + NADH + H(+) [RHEA:12641]

Not placed at a step:
Other members. Genes: serB (GRX01_15950, A0A6B0SZC2)
